L-alanine degradation via transaminase pathway in Chrysemys picta bellii

Class: Amino-acid degradation. Proteins placed by automatic annotation (unreviewed entries).

Sub-pathway: pyruvate from L-alanine
Step 1 of 1: alanine transaminase (EC 2.6.1.2). Genes: GPT2 (A0A8C3HSR2), ENSCPBG00000018999.1 (A0A8C3I125), GPT (A0A8C3I2T3)
  L-alanine + 2-oxoglutarate = pyruvate + L-glutamate [RHEA:19453]
